Organism: Rasamsonia emersonii CBS 393.64. Proteins placed by automatic annotation (unreviewed entries).

Sub-pathway: L-glutamate 5-semialdehyde from L-glutamate
Step 2 of 2: glutamate-5-semialdehyde dehydrogenase (EC 1.2.1.41). Genes: T310_5447 (A0A0F4YSB6)
  L-glutamate 5-semialdehyde + phosphate + NADP(+) = L-glutamyl 5-phosphate + NADPH + H(+) [RHEA:19541]

Sub-pathway: L-glutamate 5-semialdehyde from L-ornithine
Step 1 of 1: ornithine aminotransferase (EC 2.6.1.13). Genes: T310_0820 (A0A0F4Z437)
  a 2-oxocarboxylate + L-ornithine = L-glutamate 5-semialdehyde + an L-alpha-amino acid [RHEA:13877]

Sub-pathway: L-proline from L-glutamate 5-semialdehyde
Step 1 of 1: pyrroline-5-carboxylate reductase (EC 1.5.1.2). Genes: T310_9552 (A0A0F4YFC6)
  L-proline + NADP(+) = (S)-1-pyrroline-5-carboxylate + NADPH + 2 H(+) [RHEA:14109]

Pathway: L-proline biosynthesis (amino-acid biosynthesis) in Rasamsonia emersonii CBS 393.64.
